Organism: Malus domestica
Source: MapMan bin assignment (PLAZA 5.0)

Genes assigned to this bin (3):
- MD16G1074100
- MD13G1073100
- MD16G1073900

MapMan bin: Cell cycle organisation > DNA replication > preinitiation > origin recognition complex > component ORC6
Identifier: 13.2.1.1.6
Parent bin: Cell cycle organisation > DNA replication > preinitiation > origin recognition complex
